A KEGG organism pathway
Organism: Helicobacter pylori 26695 (Prokaryotes > Bacteria > Campylobacterota > Helicobacter)
Derived from the reference map by orthology, which does not show that the pathway is active here.

## Reaction sequence 1
Step 1: D-Fructose 6-phosphate + D-Glyceraldehyde 3-phosphate <=> D-Erythrose 4-phosphate + D-Xylulose 5-phosphate (R01067, EC 2.2.1.1). Catalysed by transketolase: C694_05620.
Step 2: D-Erythrose 4-phosphate + D-Fructose 6-phosphate <=> Sedoheptulose 7-phosphate + D-Glyceraldehyde 3-phosphate. Sedoheptulose 7-phosphate + D-Glyceraldehyde 3-phosphate <=> D-Erythrose 4-phosphate + D-Fructose 6-phosphate (R08575, EC 2.2.1.2). Catalysed by transaldolase: C694_07745.
Step 3: Sedoheptulose 7-phosphate + D-Glyceraldehyde 3-phosphate <=> D-Ribose 5-phosphate + D-Xylulose 5-phosphate (R01641, EC 2.2.1.1). Catalysed by transketolase: C694_05620.
Step 4: D-Xylulose 5-phosphate <=> D-Ribulose 5-phosphate. D-Ribulose 5-phosphate <=> D-Xylulose 5-phosphate (R01529, EC 5.1.3.1). Catalysed by ribulose-phosphate 3-epimerase: C694_07155.
Step 5: D-Ribulose 5-phosphate <=> D-Ribose 5-phosphate. D-Ribose 5-phosphate <=> D-Ribulose 5-phosphate (R01056, EC 5.3.1.6). Catalysed by ribose 5-phosphate isomerase B: C694_02960.

## Reaction sequence 2
Step 1: beta-D-Glucose 6-phosphate => D-Glucono-1,5-lactone 6-phosphate. beta-D-Glucose 6-phosphate + NADP+ <=> D-Glucono-1,5-lactone 6-phosphate + NADPH + H+ (R02736, EC 1.1.1.363, 1.1.1.49). Catalysed by glucose-6-phosphate 1-dehydrogenase: C694_05680.
Step 2: D-Glucono-1,5-lactone 6-phosphate => 6-Phospho-D-gluconate. D-Glucono-1,5-lactone 6-phosphate + H2O <=> 6-Phospho-D-gluconate (R02035, EC 3.1.1.31). Catalysed by 6-phosphogluconolactonase: C694_05685.
Step 3: 6-Phospho-D-gluconate => 2-Dehydro-3-deoxy-6-phospho-D-gluconate. 6-Phospho-D-gluconate <=> 2-Dehydro-3-deoxy-6-phospho-D-gluconate + H2O (R02036, EC 4.2.1.12). Catalysed by phosphogluconate dehydratase: C694_05675.
Step 4: 2-Dehydro-3-deoxy-6-phospho-D-gluconate <=> D-Glyceraldehyde 3-phosphate + Pyruvate (R05605, EC 4.1.2.14). Catalysed by 2-dehydro-3-deoxyphosphogluconate aldolase / (4S)-4-hydroxy-2-oxoglutarate aldolase: C694_05670.

## Reaction sequence 3 (genes listed for only part of it)
Step 1: beta-D-Glucose 6-phosphate => D-Glucono-1,5-lactone 6-phosphate. Reaction R02736 (C694_05680), as in step 1 of reaction sequence 2. Alternatively: beta-D-Glucose 6-phosphate + NAD+ <=> D-Glucono-1,5-lactone 6-phosphate + NADH + H+ (R10907, EC 1.1.1.363). Catalysed by glucose-6-phosphate 1-dehydrogenase: C694_05680.
Step 2: D-Glucono-1,5-lactone 6-phosphate => 6-Phospho-D-gluconate. Reaction R02035 (C694_05685), as in step 2 of reaction sequence 2.
Step 3: 6-Phospho-D-gluconate => D-Ribulose 5-phosphate. Reaction R01528 or R10221. No gene is listed for this step.
Step 4: D-Ribulose 5-phosphate <=> D-Xylulose 5-phosphate. Reaction R01529 (C694_07155), as in step 4 of reaction sequence 1.
Step 5: From the product of step 3: D-Ribulose 5-phosphate <=> D-Ribose 5-phosphate. Reaction R01056 (C694_02960), as in step 5 of reaction sequence 1.
Step 6: D-Ribose 5-phosphate + D-Xylulose 5-phosphate <=> Sedoheptulose 7-phosphate + D-Glyceraldehyde 3-phosphate. Reaction R01641 (C694_05620), as in step 3 of reaction sequence 1.
Step 7: Sedoheptulose 7-phosphate + D-Glyceraldehyde 3-phosphate <=> D-Erythrose 4-phosphate + D-Fructose 6-phosphate. Reaction R08575 (C694_07745), as in step 2 of reaction sequence 1.
Step 8: D-Erythrose 4-phosphate + D-Xylulose 5-phosphate <=> D-Fructose 6-phosphate + D-Glyceraldehyde 3-phosphate. Reaction R01067 (C694_05620), as in step 1 of reaction sequence 1.
Step 9: D-Fructose 6-phosphate <=> alpha-D-Glucose 6-phosphate. alpha-D-Glucose 6-phosphate <=> D-Fructose 6-phosphate (R13199, EC 5.3.1.9). Catalysed by glucose-6-phosphate isomerase: pgi (C694_06020).
Step 10: alpha-D-Glucose 6-phosphate <=> beta-D-Glucose 6-phosphate (R02739, EC 5.3.1.9). Catalysed by glucose-6-phosphate isomerase: pgi.

## Further reactions
  D-Fructose 1,6-bisphosphate <=> D-Glyceraldehyde 3-phosphate. D-Fructose 1,6-bisphosphate <=> Glycerone phosphate + D-Glyceraldehyde 3-phosphate (R01068, EC 4.1.2.13). Catalysed by fructose-bisphosphate aldolase, class II: C694_00875.
  D-Ribose 5-phosphate <=> 5-Phospho-alpha-D-ribose 1-diphosphate. ATP + D-Ribose 5-phosphate <=> AMP + 5-Phospho-alpha-D-ribose 1-diphosphate (R01049, EC 2.7.6.1). Catalysed by ribose-phosphate pyrophosphokinase: C694_03815.
  D-Fructose 1,6-bisphosphate => D-Fructose 6-phosphate. D-Fructose 1,6-bisphosphate + H2O <=> D-Fructose 6-phosphate + Orthophosphate (R00762, EC 3.1.3.11). Catalysed by fructose-1,6-bisphosphatase I: C694_07150.
  alpha-D-Glucose 6-phosphate <=> beta-D-Fructose 6-phosphate (R02740, EC 5.3.1.9). Catalysed by glucose-6-phosphate isomerase: pgi.
  alpha-D-Ribose 1-phosphate <=> D-Ribose 5-phosphate (R01057, EC 5.4.2.2, 5.4.2.7). Catalysed by phosphopentomutase: C694_06095; phosphomannomutase / phosphoglucomutase: C694_06590.
  2-Deoxy-D-ribose 1-phosphate <=> 2-Deoxy-D-ribose 5-phosphate (R02749, EC 5.4.2.7). Catalysed by phosphopentomutase: C694_06095.

Name of this pathway: Pentose phosphate pathway - Helicobacter pylori 26695
KEGG pathway heo00030
Class: Metabolism > Carbohydrate metabolism

## Modules complete in this genome
  PRPP biosynthesis, ribose-5P => PRPP (M00005)
  Pentose phosphate pathway, non-oxidative phase, fructose-6P => ribose-5P (M00007)
  Entner-Doudoroff pathway, glucose-6P => glyceraldehyde-3P + pyruvate (M00008)
